Glycerophospholipid metabolism in Shewanella piezotolerans WP3 (part 1 of 2)
Subsystem of EMBL GEMs Shewanella piezotolerans WP3, a genome-scale metabolic model of Shewanella piezotolerans WP3. It holds 210 reactions and 22 genes.
The model file names no subsystems; reactions are grouped by the subsystem or pathway that their identifiers have in BiGG, VMH, KEGG or MetaCyc, so a group may be only a fragment of its pathway.

1. Acyl-(acyl carrier protein):phosphate acyltransferase (C12:0)
   Dodecanoyl-ACP (n-C12:0ACP) + H+ + Phosphate → Acyl carrier protein + Dodecanoly-phosphate (n-C12:0)  (cytosol)
   Genes: WP_011496723.1 and WP_020913117.1

2. Acyl-phosphate:glycerol-3-phosphate acyltransferase (C12:0)
   Dodecanoly-phosphate (n-C12:0) + Glycerol 3-phosphate → 1-dodecanoyl-sn-glycerol 3-phosphate + H+ + Phosphate  (cytosol)
   Genes: WP_044555680.1

3. 1-tetradecanoyl-sn-glycerol 3-phosphate O-acyltransferase (n-C12:0), EC 2.3.1.51
   1-dodecanoyl-sn-glycerol 3-phosphate + Dodecanoyl-ACP (n-C12:0ACP) → Acyl carrier protein + 1,2-didodecanoyl-sn-glycerol 3-phosphate  (cytosol)
   Genes: WP_044555592.1

4. CDP-diacylglycerol synthetase (n-C12:0), EC 2.7.7.41
   CTP + H+ + 1,2-didodecanoyl-sn-glycerol 3-phosphate → CDP-1,2-didodecanoylglycerol + Diphosphate  (cytosol)
   Genes: WP_020913557.1

5. Phosphatidylglycerol synthase (n-C12:0), EC 2.7.8.5
   CDP-1,2-didodecanoylglycerol + Glycerol 3-phosphate → CMP + H+ + Phosphatidylglycerophosphate (didodecanoyl, n-C12:0)  (cytosol)
   Genes: WP_044555900.1

6. Phosphatidylglycerol phosphate phosphatase (n-C14:0), EC 3.1.3.27
   H2O + Phosphatidylglycerophosphate (didodecanoyl, n-C12:0) → Phosphatidylglycerol (didodecanoyl, n-C12:0) + Phosphate  (cytosol)
   Genes: WP_044555712.1 or WP_052634150.1

7. Phosphatidylserine syntase (n-C12:0), EC 2.7.8.8
   CDP-1,2-didodecanoylglycerol + L-Serine → CMP + H+ + Phosphatidylserine (didodecanoyl, n-C12:0)  (cytosol)
   Genes: WP_044555862.1

8. Phosphatidylserine decarboxylase (n-C12:0), EC 4.1.1.65
   H+ + Phosphatidylserine (didodecanoyl, n-C12:0) → CO2 + Phosphatidylethanolamine (didodecanoyl, n-C12:0)  (cytosol)
   Genes: WP_044555638.1

9. Phosphatidate phosphatase (n-C12:0)
   H2O + 1,2-didodecanoyl-sn-glycerol 3-phosphate → 1,2-Diacyl-sn-glycerol (didodecanoyl, n-C12:0) + Phosphate  (cytosol)
   Genes: WP_052634150.1

10. Diacylglycerol kinase (n-C12:0)
   1,2-Diacyl-sn-glycerol (didodecanoyl, n-C12:0) + ATP → ADP + H+ + 1,2-didodecanoyl-sn-glycerol 3-phosphate  (cytosol)
   Genes: WP_020913152.1

11. Acylphosphatase (C12:0)
   Dodecanoly-phosphate (n-C12:0) + H2O → Dodecanoate (n-C12:0) + 2 H+ + Phosphate  (cytosol)
   Genes: WP_020911899.1

12. 2-acyl-glycerophospho-ethanolamine acyltransferase (n-C12:0)
   2-Acyl-sn-glycero-3-phosphoethanolamine (n-C12:0) + ATP + Dodecanoate (n-C12:0) → AMP + Phosphatidylethanolamine (didodecanoyl, n-C12:0) + Diphosphate  (cytosol)
   Genes: WP_020910428.1 or WP_044555541.1

13. 2-acyl-glycerophospho-glycerol acyltransferase (n-C12:0)
   2-Acyl-sn-glycero-3-phosphoglycerol (n-C12:0) + ATP + Dodecanoate (n-C12:0) → AMP + Phosphatidylglycerol (didodecanoyl, n-C12:0) + Diphosphate  (cytosol)
   Genes: WP_020910428.1 or WP_044555541.1

14. Acyl-(acyl carrier protein):phosphate acyltransferase (C14:0)
   H+ + Myristoyl-ACP (n-C14:0ACP) + Phosphate → Acyl carrier protein + Tetradecanoyl-phosphate (n-C14:0)  (cytosol)
   Genes: WP_011496723.1 and WP_020913117.1

15. Acyl-phosphate:glycerol-3-phosphate acyltransferase (C14:0)
   Glycerol 3-phosphate + Tetradecanoyl-phosphate (n-C14:0) → 1-tetradecanoyl-sn-glycerol 3-phosphate + H+ + Phosphate  (cytosol)
   Genes: WP_044555680.1

16. 1-tetradecanoyl-sn-glycerol 3-phosphate O-acyltransferase (n-C14:0), EC 2.3.1.51
   1-tetradecanoyl-sn-glycerol 3-phosphate + Myristoyl-ACP (n-C14:0ACP) → Acyl carrier protein + 1,2-ditetradecanoyl-sn-glycerol 3-phosphate  (cytosol)
   Genes: WP_044555592.1

17. CDP-diacylglycerol synthetase (n-C14:0), EC 2.7.7.41
   CTP + H+ + 1,2-ditetradecanoyl-sn-glycerol 3-phosphate → CDP-1,2-ditetradecanoylglycerol + Diphosphate  (cytosol)
   Genes: WP_020913557.1

18. Phosphatidylglycerol synthase (n-C14:0)
   CDP-1,2-ditetradecanoylglycerol + Glycerol 3-phosphate → CMP + H+ + Phosphatidylglycerophosphate (ditetradecanoyl, n-C14:0)  (cytosol)
   Genes: WP_044555900.1

19. Phosphatidylglycerol phosphate phosphatase (n-C14:0)
   H2O + Phosphatidylglycerophosphate (ditetradecanoyl, n-C14:0) → Phosphatidylglycerol (ditetradecanoyl, n-C14:0) + Phosphate  (cytosol)
   Genes: WP_044555712.1 or WP_052634150.1

20. Phosphatidylserine syntase (n-C14:0)
   CDP-1,2-ditetradecanoylglycerol + L-Serine → CMP + H+ + Phosphatidylserine (ditetradecanoyl, n-C14:0)  (cytosol)
   Genes: WP_044555862.1

21. Phosphatidylserine decarboxylase (n-C14:0)
   H+ + Phosphatidylserine (ditetradecanoyl, n-C14:0) → CO2 + Phosphatidylethanolamine (ditetradecanoyl, n-C14:0)  (cytosol)
   Genes: WP_044555638.1

22. Phosphatidate phosphatase (n-C14:0)
   H2O + 1,2-ditetradecanoyl-sn-glycerol 3-phosphate → 1,2-Diacyl-sn-glycerol (ditetradecanoyl, n-C14:0) + Phosphate  (cytosol)
   Genes: WP_052634150.1

23. Diacylglycerol kinase (n-C14:0)
   1,2-Diacyl-sn-glycerol (ditetradecanoyl, n-C14:0) + ATP → ADP + H+ + 1,2-ditetradecanoyl-sn-glycerol 3-phosphate  (cytosol)
   Genes: WP_020913152.1

24. Acylphosphatase (C14:0)
   H2O + Tetradecanoyl-phosphate (n-C14:0) → 2 H+ + Phosphate + Tetradecanoate (n-C14:0)  (cytosol)
   Genes: WP_020911899.1

25. 2-acyl-glycerophospho-ethanolamine acyltransferase (n-C14:0)
   2-Acyl-sn-glycero-3-phosphoethanolamine (n-C14:0) + ATP + Tetradecanoate (n-C14:0) → AMP + Phosphatidylethanolamine (ditetradecanoyl, n-C14:0) + Diphosphate  (cytosol)
   Genes: WP_020910428.1 or WP_044555541.1

26. 2-acyl-glycerophospho-glycerol acyltransferase (n-C14:0)
   2-Acyl-sn-glycero-3-phosphoglycerol (n-C14:0) + ATP + Tetradecanoate (n-C14:0) → AMP + Phosphatidylglycerol (ditetradecanoyl, n-C14:0) + Diphosphate  (cytosol)
   Genes: WP_020910428.1 or WP_044555541.1

27. Acyl-(acyl carrier protein):phosphate acyltransferase (C14:1)
   H+ + Phosphate + Cis-tetradec-7-enoyl-[acyl-carrier protein] (n-C14:1) → Acyl carrier protein + Tetradecanoyl-phosphate (n-C14:1)  (cytosol)
   Genes: WP_011496723.1 and WP_020913117.1

28. Acyl-phosphate:glycerol-3-phosphate acyltransferase (C14:1)
   Glycerol 3-phosphate + Tetradecanoyl-phosphate (n-C14:1) → 1-tetradec-7-enoyl-sn-glycerol 3-phosphate + H+ + Phosphate  (cytosol)
   Genes: WP_044555680.1

29. 1-tetradec-7-enoyl-sn-glycerol 3-phosphate O-acyltransferase (n-C14:1), EC 2.3.1.51
   1-tetradec-7-enoyl-sn-glycerol 3-phosphate + Cis-tetradec-7-enoyl-[acyl-carrier protein] (n-C14:1) → Acyl carrier protein + 1,2-ditetradec-7-enoyl-sn-glycerol 3-phosphate  (cytosol)
   Genes: WP_044555592.1

30. CDP-diacylglycerol synthetase (n-C14:1), EC 2.7.7.41
   CTP + H+ + 1,2-ditetradec-7-enoyl-sn-glycerol 3-phosphate → CDP-1,2-ditetradec-7-enoylglycerol + Diphosphate  (cytosol)
   Genes: WP_020913557.1

31. Phosphatidylglycerol synthase (n-C14:1)
   CDP-1,2-ditetradec-7-enoylglycerol + Glycerol 3-phosphate → CMP + H+ + Phosphatidylglycerophosphate (ditetradec-7-enoyl, n-C14:1)  (cytosol)
   Genes: WP_044555900.1

32. Phosphatidylglycerol phosphate phosphatase (n-C14:1)
   H2O + Phosphatidylglycerophosphate (ditetradec-7-enoyl, n-C14:1) → Phosphatidylglycerol (ditetradec-7-enoyl, n-C14:1) + Phosphate  (cytosol)
   Genes: WP_044555712.1 or WP_052634150.1

33. Phosphatidylserine syntase (n-C14:1)
   CDP-1,2-ditetradec-7-enoylglycerol + L-Serine → CMP + H+ + Phosphatidylserine (ditetradec-7-enoyl, n-C14:1)  (cytosol)
   Genes: WP_044555862.1

34. Phosphatidylserine decarboxylase (n-C14:1)
   H+ + Phosphatidylserine (ditetradec-7-enoyl, n-C14:1) → CO2 + Phosphatidylethanolamine (ditetradec-7-enoyl, n-C14:1)  (cytosol)
   Genes: WP_044555638.1

35. Phosphatidate phosphatase (n-C14:1)
   H2O + 1,2-ditetradec-7-enoyl-sn-glycerol 3-phosphate → 1,2-Diacyl-sn-glycerol (ditetradec-7-enoyl, n-C14:1) + Phosphate  (cytosol)
   Genes: WP_052634150.1

36. Diacylglycerol kinase (n-C14:1)
   1,2-Diacyl-sn-glycerol (ditetradec-7-enoyl, n-C14:1) + ATP → ADP + H+ + 1,2-ditetradec-7-enoyl-sn-glycerol 3-phosphate  (cytosol)
   Genes: WP_020913152.1

37. Acylphosphatase (C14:1)
   H2O + Tetradecanoyl-phosphate (n-C14:1) → 2 H+ + Phosphate + Tetradecenoate (n-C14:1)  (cytosol)
   Genes: WP_020911899.1

38. 2-acyl-glycerophospho-ethanolamine acyltransferase (n-C14:1)
   2-Acyl-sn-glycero-3-phosphoethanolamine (n-C14:1) + ATP + Tetradecenoate (n-C14:1) → AMP + Phosphatidylethanolamine (ditetradec-7-enoyl, n-C14:1) + Diphosphate  (cytosol)
   Genes: WP_020910428.1 or WP_044555541.1

39. 2-acyl-glycerophospho-glycerol acyltransferase (n-C14:1)
   2-Acyl-sn-glycero-3-phosphoglycerol (n-C14:1) + ATP + Tetradecenoate (n-C14:1) → AMP + Phosphatidylglycerol (ditetradec-7-enoyl, n-C14:1) + Diphosphate  (cytosol)
   Genes: WP_020910428.1 or WP_044555541.1

40. Acyl-(acyl carrier protein):phosphate acyltransferase (C16:0)
   H+ + Palmitoyl-ACP (n-C16:0ACP) + Phosphate → Acyl carrier protein + Hexadecanoyl-phosphate (n-C16:0)  (cytosol)
   Genes: WP_011496723.1 and WP_020913117.1

41. Acyl-phosphate:glycerol-3-phosphate acyltransferase (C16:0)
   Glycerol 3-phosphate + Hexadecanoyl-phosphate (n-C16:0) → 1-hexadecanoyl-sn-glycerol 3-phosphate + H+ + Phosphate  (cytosol)
   Genes: WP_044555680.1

42. 1-hexadecanoyl-sn-glycerol 3-phosphate O-acyltransferase (n-C16:0), EC 2.3.1.51
   1-hexadecanoyl-sn-glycerol 3-phosphate + Palmitoyl-ACP (n-C16:0ACP) → Acyl carrier protein + 1,2-dihexadecanoyl-sn-glycerol 3-phosphate  (cytosol)
   Genes: WP_044555592.1

43. CDP-diacylglycerol synthetase (n-C16:0), EC 2.7.7.41
   CTP + H+ + 1,2-dihexadecanoyl-sn-glycerol 3-phosphate → CDP-1,2-dihexadecanoylglycerol + Diphosphate  (cytosol)
   Genes: WP_020913557.1

44. Phosphatidylglycerol synthase (n-C16:0), EC 2.7.8.5
   CDP-1,2-dihexadecanoylglycerol + Glycerol 3-phosphate → CMP + H+ + Phosphatidylglycerophosphate (dihexadecanoyl, n-C16:0)  (cytosol)
   Genes: WP_044555900.1

45. Phosphatidylglycerol phosphate phosphatase (n-C16:0), EC 3.1.3.27
   H2O + Phosphatidylglycerophosphate (dihexadecanoyl, n-C16:0) → Phosphatidylglycerol (dihexadecanoyl, n-C16:0) + Phosphate  (cytosol)
   Genes: WP_044555712.1 or WP_052634150.1

46. Phosphatidylserine syntase (n-C16:0), EC 2.7.8.8
   CDP-1,2-dihexadecanoylglycerol + L-Serine → CMP + H+ + Phosphatidylserine (dihexadecanoyl, n-C16:0)  (cytosol)
   Genes: WP_044555862.1

47. Phosphatidylserine decarboxylase (n-C16:0), EC 4.1.1.65
   H+ + Phosphatidylserine (dihexadecanoyl, n-C16:0) → CO2 + Phosphatidylethanolamine (dihexadecanoyl, n-C16:0)  (cytosol)
   Genes: WP_044555638.1

48. Phosphatidate phosphatase (n-C16:0), EC 3.1.3.4
   H2O + 1,2-dihexadecanoyl-sn-glycerol 3-phosphate → 1,2-Diacyl-sn-glycerol (dihexadecanoyl, n-C16:0) + Phosphate  (cytosol)
   Genes: WP_052634150.1

49. Diacylglycerol kinase (n-C16:0), EC 2.7.1.107
   1,2-Diacyl-sn-glycerol (dihexadecanoyl, n-C16:0) + ATP → ADP + H+ + 1,2-dihexadecanoyl-sn-glycerol 3-phosphate  (cytosol)
   Genes: WP_020913152.1

50. Acylphosphatase (C16:0)
   H2O + Hexadecanoyl-phosphate (n-C16:0) → 2 H+ + Hexadecanoate (n-C16:0) + Phosphate  (cytosol)
   Genes: WP_020911899.1

51. 2-acyl-glycerophospho-ethanolamine acyltransferase (n-C16:0), EC 2.3.1.40
   2-Acyl-sn-glycero-3-phosphoethanolamine (n-C16:0) + ATP + Hexadecanoate (n-C16:0) → AMP + Phosphatidylethanolamine (dihexadecanoyl, n-C16:0) + Diphosphate  (cytosol)
   Genes: WP_020910428.1 or WP_044555541.1

52. 2-acyl-glycerophospho-glycerol acyltransferase (n-C16:0)
   2-Acyl-sn-glycero-3-phosphoglycerol (n-C16:0) + ATP + Hexadecanoate (n-C16:0) → AMP + Phosphatidylglycerol (dihexadecanoyl, n-C16:0) + Diphosphate  (cytosol)
   Genes: WP_020910428.1 or WP_044555541.1

53. Acyl-(acyl carrier protein):phosphate acyltransferase (C16:1)
   H+ + Cis-hexadec-9-enoyl-[acyl-carrier protein] (n-C16:1) + Phosphate → Acyl carrier protein + Hexadecanoyl-phosphate (n-C16:1)  (cytosol)
   Genes: WP_011496723.1 and WP_020913117.1

54. Acyl-phosphate:glycerol-3-phosphate acyltransferase (C16:1)
   Glycerol 3-phosphate + Hexadecanoyl-phosphate (n-C16:1) → 1-hexadec-9-enoyl-sn-glycerol 3-phosphate + H+ + Phosphate  (cytosol)
   Genes: WP_044555680.1

55. 1-hexadec-7-enoyl-sn-glycerol 3-phosphate O-acyltransferase (n-C16:1), EC 2.3.1.51
   1-hexadec-9-enoyl-sn-glycerol 3-phosphate + Cis-hexadec-9-enoyl-[acyl-carrier protein] (n-C16:1) → Acyl carrier protein + 1,2-dihexadec-9-enoyl-sn-glycerol 3-phosphate  (cytosol)
   Genes: WP_044555592.1

56. CDP-diacylglycerol synthetase (n-C16:1), EC 2.7.7.41
   CTP + H+ + 1,2-dihexadec-9-enoyl-sn-glycerol 3-phosphate → CDP-1,2-dihexadec-9-enoylglycerol + Diphosphate  (cytosol)
   Genes: WP_020913557.1

57. Phosphatidylglycerol synthase (n-C16:1), EC 2.7.8.5
   CDP-1,2-dihexadec-9-enoylglycerol + Glycerol 3-phosphate → CMP + H+ + Phosphatidylglycerophosphate (dihexadec-9-enoyl, n-C16:1)  (cytosol)
   Genes: WP_044555900.1

58. Phosphatidylglycerol phosphate phosphatase (n-C16:1), EC 3.1.3.27
   H2O + Phosphatidylglycerophosphate (dihexadec-9-enoyl, n-C16:1) → Phosphatidylglycerol (dihexadec-9-enoyl, n-C16:1) + Phosphate  (cytosol)
   Genes: WP_044555712.1 or WP_052634150.1

59. Phosphatidylserine syntase (n-C16:1), EC 2.7.8.8
   CDP-1,2-dihexadec-9-enoylglycerol + L-Serine → CMP + H+ + Phosphatidylserine (dihexadec-9-enoyl, n-C16:1)  (cytosol)
   Genes: WP_044555862.1

60. Phosphatidylserine decarboxylase (n-C16:1), EC 4.1.1.65
   H+ + Phosphatidylserine (dihexadec-9-enoyl, n-C16:1) → CO2 + Phosphatidylethanolamine (dihexadec-9enoyl, n-C16:1)  (cytosol)
   Genes: WP_044555638.1

61. Phosphatidate phosphatase (n-C16:1)
   H2O + 1,2-dihexadec-9-enoyl-sn-glycerol 3-phosphate → 1,2-Diacyl-sn-glycerol (dihexadec-9-enoyl, n-C16:1) + Phosphate  (cytosol)
   Genes: WP_052634150.1

62. Diacylglycerol kinase (n-C16:1)
   1,2-Diacyl-sn-glycerol (dihexadec-9-enoyl, n-C16:1) + ATP → ADP + H+ + 1,2-dihexadec-9-enoyl-sn-glycerol 3-phosphate  (cytosol)
   Genes: WP_020913152.1

63. Acylphosphatase (C16:1)
   H2O + Hexadecanoyl-phosphate (n-C16:1) → 2 H+ + Hexadecenoate (n-C16:1) + Phosphate  (cytosol)
   Genes: WP_020911899.1

64. 2-acyl-glycerophospho-ethanolamine acyltransferase (n-C16:1)
   2-Acyl-sn-glycero-3-phosphoethanolamine (n-C16:1) + ATP + Hexadecenoate (n-C16:1) → AMP + Phosphatidylethanolamine (dihexadec-9enoyl, n-C16:1) + Diphosphate  (cytosol)
   Genes: WP_020910428.1 or WP_044555541.1

65. 2-acyl-glycerophospho-glycerol acyltransferase (n-C16:1)
   2-Acyl-sn-glycero-3-phosphoglycerol (n-C16:1) + ATP + Hexadecenoate (n-C16:1) → AMP + Phosphatidylglycerol (dihexadec-9-enoyl, n-C16:1) + Diphosphate  (cytosol)
   Genes: WP_020910428.1 or WP_044555541.1

66. Acyl-(acyl carrier protein):phosphate acyltransferase (C18:0)
   H+ + Octadecanoyl-ACP (n-C18:0ACP) + Phosphate → Acyl carrier protein + Octadecanoyl-phosphate (n-C18:0)  (cytosol)
   Genes: WP_011496723.1 and WP_020913117.1

67. Acyl-phosphate:glycerol-3-phosphate acyltransferase (C18:0)
   Glycerol 3-phosphate + Octadecanoyl-phosphate (n-C18:0) → 1-octadecanoyl-sn-glycerol 3-phosphate + H+ + Phosphate  (cytosol)
   Genes: WP_044555680.1

68. 1-octadecanoyl-sn-glycerol 3-phosphate O-acyltransferase (n-C18:0), EC 2.3.1.51
   1-octadecanoyl-sn-glycerol 3-phosphate + Octadecanoyl-ACP (n-C18:0ACP) → Acyl carrier protein + 1,2-dioctadecanoyl-sn-glycerol 3-phosphate  (cytosol)
   Genes: WP_044555592.1

69. CDP-diacylglycerol synthetase (n-C18:0), EC 2.7.7.41
   CTP + H+ + 1,2-dioctadecanoyl-sn-glycerol 3-phosphate → CDP-1,2-dioctadecanoylglycerol + Diphosphate  (cytosol)
   Genes: WP_020913557.1

70. Phosphatidylglycerol synthase (n-C18:0), EC 2.7.8.5
   CDP-1,2-dioctadecanoylglycerol + Glycerol 3-phosphate → CMP + H+ + Phosphatidylglycerophosphate (dioctadecanoyl, n-C18:0)  (cytosol)
   Genes: WP_044555900.1

71. Phosphatidylglycerol phosphate phosphatase (n-C18:0), EC 3.1.3.27
   H2O + Phosphatidylglycerophosphate (dioctadecanoyl, n-C18:0) → Phosphatidylglycerol (dioctadecanoyl, n-C18:0) + Phosphate  (cytosol)
   Genes: WP_044555712.1 or WP_052634150.1

72. Phosphatidylserine syntase (n-C18:0), EC 2.7.8.8
   CDP-1,2-dioctadecanoylglycerol + L-Serine → CMP + H+ + Phosphatidylserine (dioctadecanoyl, n-C18:0)  (cytosol)
   Genes: WP_044555862.1

73. Phosphatidylserine decarboxylase (n-C18:0), EC 4.1.1.65
   H+ + Phosphatidylserine (dioctadecanoyl, n-C18:0) → CO2 + Phosphatidylethanolamine (dioctadecanoyl, n-C18:0)  (cytosol)
   Genes: WP_044555638.1

74. Phosphatidate phosphatase (n-C18:0)
   H2O + 1,2-dioctadecanoyl-sn-glycerol 3-phosphate → 1,2-Diacyl-sn-glycerol (dioctadecanoyl, n-C18:0) + Phosphate  (cytosol)
   Genes: WP_052634150.1

75. Diacylglycerol kinase (n-C18:0)
   1,2-Diacyl-sn-glycerol (dioctadecanoyl, n-C18:0) + ATP → ADP + H+ + 1,2-dioctadecanoyl-sn-glycerol 3-phosphate  (cytosol)
   Genes: WP_020913152.1

76. Acylphosphatase (C18:0)
   H2O + Octadecanoyl-phosphate (n-C18:0) → 2 H+ + Octadecanoate (n-C18:0) + Phosphate  (cytosol)
   Genes: WP_020911899.1

77. 2-acyl-glycerophospho-ethanolamine acyltransferase (n-C18:0), EC 2.3.1.40
   2-Acyl-sn-glycero-3-phosphoethanolamine (n-C18:0) + ATP + Octadecanoate (n-C18:0) → AMP + Phosphatidylethanolamine (dioctadecanoyl, n-C18:0) + Diphosphate  (cytosol)
   Genes: WP_020910428.1 or WP_044555541.1

78. 2-acyl-glycerophospho-glycerol acyltransferase (n-C18:0)
   2-Acyl-sn-glycero-3-phosphoglycerol (n-C18:0) + ATP + Octadecanoate (n-C18:0) → AMP + Phosphatidylglycerol (dioctadecanoyl, n-C18:0) + Diphosphate  (cytosol)
   Genes: WP_020910428.1 or WP_044555541.1

79. Acyl-(acyl carrier protein):phosphate acyltransferase (C18:1)
   H+ + Cis-octadec-11-enoyl-[acyl-carrier protein] (n-C18:1) + Phosphate → Acyl carrier protein + Octadecanoyl-phosphate (n-C18:1)  (cytosol)
   Genes: WP_011496723.1 and WP_020913117.1

80. Acyl-phosphate:glycerol-3-phosphate acyltransferase (C18:1)
   Glycerol 3-phosphate + Octadecanoyl-phosphate (n-C18:1) → 1-octadec-11-enoyl-sn-glycerol 3-phosphate + H+ + Phosphate  (cytosol)
   Genes: WP_044555680.1

81. 1-octadec-7-enoyl-sn-glycerol 3-phosphate O-acyltransferase (n-C18:1), EC 2.3.1.51
   1-octadec-11-enoyl-sn-glycerol 3-phosphate + Cis-octadec-11-enoyl-[acyl-carrier protein] (n-C18:1) → Acyl carrier protein + 1,2-dioctadec-11-enoyl-sn-glycerol 3-phosphate  (cytosol)
   Genes: WP_044555592.1

82. CDP-diacylglycerol synthetase (n-C18:1), EC 2.7.7.41
   CTP + H+ + 1,2-dioctadec-11-enoyl-sn-glycerol 3-phosphate → CDP-1,2-dioctadec-11-enoylglycerol + Diphosphate  (cytosol)
   Genes: WP_020913557.1

83. Phosphatidylglycerol synthase (n-C18:1), EC 2.7.8.5
   CDP-1,2-dioctadec-11-enoylglycerol + Glycerol 3-phosphate → CMP + H+ + Phosphatidylglycerophosphate (dioctadec-11-enoyl, n-C18:1)  (cytosol)
   Genes: WP_044555900.1

84. Phosphatidylglycerol phosphate phosphatase (n-C18:1), EC 3.1.3.27
   H2O + Phosphatidylglycerophosphate (dioctadec-11-enoyl, n-C18:1) → Phosphatidylglycerol (dioctadec-11-enoyl, n-C18:1) + Phosphate  (cytosol)
   Genes: WP_044555712.1 or WP_052634150.1

85. Phosphatidylserine syntase (n-C18:1), EC 2.7.8.8
   CDP-1,2-dioctadec-11-enoylglycerol + L-Serine → CMP + H+ + Phosphatidylserine (dioctadec-11-enoyl, n-C18:1)  (cytosol)
   Genes: WP_044555862.1

86. Phosphatidylserine decarboxylase (n-C18:1), EC 4.1.1.65
   H+ + Phosphatidylserine (dioctadec-11-enoyl, n-C18:1) → CO2 + Phosphatidylethanolamine (dioctadec-11-enoyl, n-C18:1)  (cytosol)
   Genes: WP_044555638.1

87. Phosphatidate phosphatase (n-C18:1)
   H2O + 1,2-dioctadec-11-enoyl-sn-glycerol 3-phosphate → 1,2-Diacyl-sn-glycerol (dioctadec-11-enoyl, n-C18:1) + Phosphate  (cytosol)
   Genes: WP_052634150.1

88. Diacylglycerol kinase (n-C18:1)
   1,2-Diacyl-sn-glycerol (dioctadec-11-enoyl, n-C18:1) + ATP → ADP + H+ + 1,2-dioctadec-11-enoyl-sn-glycerol 3-phosphate  (cytosol)
   Genes: WP_020913152.1

89. Acylphosphatase (C18:1)
   H2O + Octadecanoyl-phosphate (n-C18:1) → 2 H+ + Octadecenoate (n-C18:1) + Phosphate  (cytosol)
   Genes: WP_020911899.1

90. 2-acyl-glycerophospho-ethanolamine acyltransferase (n-C18:1)
   2-Acyl-sn-glycero-3-phosphoethanolamine (n-C18:1) + ATP + Octadecenoate (n-C18:1) → AMP + Phosphatidylethanolamine (dioctadec-11-enoyl, n-C18:1) + Diphosphate  (cytosol)
   Genes: WP_020910428.1 or WP_044555541.1

91. 2-acyl-glycerophospho-glycerol acyltransferase (n-C18:1)
   2-Acyl-sn-glycero-3-phosphoglycerol (n-C18:1) + ATP + Octadecenoate (n-C18:1) → AMP + Phosphatidylglycerol (dioctadec-11-enoyl, n-C18:1) + Diphosphate  (cytosol)
   Genes: WP_020910428.1 or WP_044555541.1

92. Glycerol-3-phosphate dehydrogenase (NADP), EC 1.1.1.94
   Dihydroxyacetone phosphate + H+ + Nicotinamide adenine dinucleotide phosphate - reduced → Glycerol 3-phosphate + Nicotinamide adenine dinucleotide phosphate  (cytosol)
   Genes: WP_020910310.1

93. Glycerol-3-phosphate acyltransferase (C12:0), EC 2.3.1.15
   Dodecanoyl-ACP (n-C12:0ACP) + Glycerol 3-phosphate → 1-dodecanoyl-sn-glycerol 3-phosphate + Acyl carrier protein  (cytosol)
   Genes: WP_020914775.1 or (WP_011496723.1 and WP_020914775.1)

94. Glycerol-3-phosphate acyltransferase (C14:0), EC 2.3.1.15
   Glycerol 3-phosphate + Myristoyl-ACP (n-C14:0ACP) → 1-tetradecanoyl-sn-glycerol 3-phosphate + Acyl carrier protein  (cytosol)
   Genes: WP_020914775.1 or (WP_011496723.1 and WP_020914775.1)

95. Glycerol-3-phosphate acyltransferase (C14:1), EC 2.3.1.15
   Glycerol 3-phosphate + Cis-tetradec-7-enoyl-[acyl-carrier protein] (n-C14:1) → 1-tetradec-7-enoyl-sn-glycerol 3-phosphate + Acyl carrier protein  (cytosol)
   Genes: WP_020914775.1 or (WP_011496723.1 and WP_020914775.1)

96. Glycerol-3-phosphate acyltransferase (C16:0), EC 2.3.1.15
   Glycerol 3-phosphate + Palmitoyl-ACP (n-C16:0ACP) → 1-hexadecanoyl-sn-glycerol 3-phosphate + Acyl carrier protein  (cytosol)
   Genes: WP_020914775.1 or (WP_011496723.1 and WP_020914775.1)

97. Glycerol-3-phosphate acyltransferase (C16:1), EC 2.3.1.15
   Glycerol 3-phosphate + Cis-hexadec-9-enoyl-[acyl-carrier protein] (n-C16:1) → 1-hexadec-9-enoyl-sn-glycerol 3-phosphate + Acyl carrier protein  (cytosol)
   Genes: WP_020914775.1 or (WP_011496723.1 and WP_020914775.1)

98. Glycerol-3-phosphate acyltransferase (C18:0), EC 2.3.1.15
   Glycerol 3-phosphate + Octadecanoyl-ACP (n-C18:0ACP) → 1-octadecanoyl-sn-glycerol 3-phosphate + Acyl carrier protein  (cytosol)
   Genes: WP_020914775.1 or (WP_011496723.1 and WP_020914775.1)

99. Glycerol-3-phosphate acyltransferase (C18:1), EC 2.3.1.15
   Glycerol 3-phosphate + Cis-octadec-11-enoyl-[acyl-carrier protein] (n-C18:1) → 1-octadec-11-enoyl-sn-glycerol 3-phosphate + Acyl carrier protein  (cytosol)
   Genes: WP_020914775.1 or (WP_011496723.1 and WP_020914775.1)

100. Glycerophosphodiester phosphodiesterase (Glycerophosphocholine), EC 3.1.4.46
   Sn-Glycero-3-phosphocholine + H2O → Choline + Glycerol 3-phosphate + H+  (cytosol)
   Genes: WP_020910967.1

101. Glycerophosphodiester phosphodiesterase (Glycerophosphoserine), EC 3.1.4.46
   Glycerophosphoserine + H2O → Glycerol 3-phosphate + H+ + L-Serine  (cytosol)
   Genes: WP_020910967.1

102. Glycerophosphodiester phosphodiesterase (Glycerophosphoinositol), EC 3.1.4.44
   Sn-Glycero-3-phospho-1-inositol + H2O → Glycerol 3-phosphate + H+ + Myo-Inositol  (periplasm)

103. Lysophospholipase L2 (2-acylglycerophosphotidate, n-C12:0), EC 3.1.1.5
   2-dodecanoyl-sn-glycerol 3-phosphate + H2O → Dodecanoate (n-C12:0) + Glycerol 3-phosphate + 2 H+  (cytosol)
   Genes: WP_020915023.1

104. Lysophospholipase L2 (2-acylglycerophosphotidate, n-C14:0), EC 3.1.1.5
   2-tetradecanoyl-sn-glycerol 3-phosphate + H2O → Glycerol 3-phosphate + 2 H+ + Tetradecanoate (n-C14:0)  (cytosol)
   Genes: WP_020915023.1

105. Lysophospholipase L2 (2-acylglycerophosphotidate, n-C14:1), EC 3.1.1.5
   2-tetradec-7-enoyl-sn-glycerol 3-phosphate + H2O → Glycerol 3-phosphate + 2 H+ + Tetradecenoate (n-C14:1)  (cytosol)
   Genes: WP_020915023.1

106. Lysophospholipase L2 (2-acylglycerophosphotidate, n-C16:0), EC 3.1.1.5
   2-hexadecanoyl-sn-glycerol 3-phosphate + H2O → Glycerol 3-phosphate + 2 H+ + Hexadecanoate (n-C16:0)  (cytosol)
   Genes: WP_020915023.1

107. Lysophospholipase L2 (2-acylglycerophosphotidate, n-C16:1)
   2-hexadec-9-enoyl-sn-glycerol 3-phosphate + H2O → Glycerol 3-phosphate + 2 H+ + Hexadecenoate (n-C16:1)  (cytosol)
   Genes: WP_020915023.1

108. Lysophospholipase L2 (2-acylglycerophosphotidate, n-C18:0), EC 3.1.1.5
   2-octadecanoyl-sn-glycerol 3-phosphate + H2O → Glycerol 3-phosphate + 2 H+ + Octadecanoate (n-C18:0)  (cytosol)
   Genes: WP_020915023.1